Propanoyl-CoA degradation in Paracidovorax konjaci

Class: Metabolic intermediate metabolism. Proteins placed by automatic annotation (unreviewed entries).

Sub-pathway: succinyl-CoA from propanoyl-CoA
Step 1 of 3: propionyl-CoA carboxylase (EC 6.4.1.3). Genes: SAMN04489710_109107 (A0A1I1WFA4)
  propanoyl-CoA + hydrogencarbonate + ATP = (S)-methylmalonyl-CoA + ADP + phosphate + H(+) [RHEA:23720]
